# Arginine biosynthesis - Croceimicrobium hydrocarbonivorans
KEGG pathway chyd00220
Organism: Croceimicrobium hydrocarbonivorans (Prokaryotes > Bacteria > Bacteroidota > Croceimicrobium)
Genes are placed on KEGG's reference pathway by orthology. The organism may not use every step.
Class: Metabolism > Amino acid metabolism

## Reactions
- Ammonia => L-Glutamine. ATP + L-Glutamate + Ammonia <=> ADP + Orthophosphate + L-Glutamine (R00253, EC 6.3.1.2). Catalysed by glutamine synthetase: H4K34_02830.
- L-Glutamine => Carbamoyl phosphate. 2 ATP + L-Glutamine + HCO3- + H2O <=> 2 ADP + Orthophosphate + L-Glutamate + Carbamoyl phosphate (R00575, EC 6.3.5.5). Catalysed by carbamoyl-phosphate synthase large subunit: carB (H4K34_02725); carbamoyl-phosphate synthase small subunit: carA (H4K34_13385).
- L-Arginine => L-Ornithine + Urea. L-Arginine + H2O <=> L-Ornithine + Urea (R00551, EC 3.5.3.1). Catalysed by arginase: rocF (H4K34_00705).
- L-Glutamate <=> Ammonia. L-Glutamate + NADP+ + H2O <=> 2-Oxoglutarate + Ammonia + NADPH + H+ (R00248, EC 1.4.1.4). Catalysed by glutamate dehydrogenase (NADP+): gdhA (H4K34_07665).
- L-Glutamine => Ammonia. L-Glutamine + H2O <=> L-Glutamate + Ammonia (R00256, EC 3.5.1.2, 6.3.5.5). Catalysed by carbamoyl-phosphate synthase large subunit: carB; carbamoyl-phosphate synthase small subunit: carA; phosphoribosylformylglycinamidine synthase subunit PurQ / glutaminase: purQ (H4K34_09500).
- 2-Oxoglutarate => L-Glutamate. L-Aspartate + 2-Oxoglutarate <=> Oxaloacetate + L-Glutamate (R00355, EC 2.6.1.1). Catalysed by aspartate aminotransferase: H4K34_03145, H4K34_15085.
